A KEGG organism pathway
Organism: Pseudohalocynthiibacter aestuariivivens (Prokaryotes > Bacteria > Alphaproteobacteria > Pseudohalocynthiibacter)
Genes are placed on KEGG's reference pathway by orthology. The organism may not use every step.

[Reaction sequence 1]
(1) L-Aspartate => 4-Phospho-L-aspartate. ATP + L-Aspartate <=> ADP + 4-Phospho-L-aspartate (R00480, EC 2.7.2.4). Catalysed by aspartate kinase: G5B38_05915.
(2) 4-Phospho-L-aspartate => L-Aspartate 4-semialdehyde. L-Aspartate 4-semialdehyde + Orthophosphate + NADP+ <=> 4-Phospho-L-aspartate + NADPH + H+ (R02291, EC 1.2.1.11). Catalysed by aspartate-semialdehyde dehydrogenase: G5B38_07835.
(3) L-Aspartate 4-semialdehyde => (2S,4S)-4-Hydroxy-2,3,4,5-tetrahydrodipicolinate. L-Aspartate 4-semialdehyde + Pyruvate <=> (2S,4S)-4-Hydroxy-2,3,4,5-tetrahydrodipicolinate + H2O (R10147, EC 4.3.3.7). Catalysed by 4-hydroxy-tetrahydrodipicolinate synthase: G5B38_07115, G5B38_07755, G5B38_11390, G5B38_12000.
(4) (2S,4S)-4-Hydroxy-2,3,4,5-tetrahydrodipicolinate => 2,3,4,5-Tetrahydrodipicolinate. 2,3,4,5-Tetrahydrodipicolinate + NAD+ + H2O <=> (2S,4S)-4-Hydroxy-2,3,4,5-tetrahydrodipicolinate + NADH + H+ (R04198, EC 1.17.1.8). Catalysed by 4-hydroxy-tetrahydrodipicolinate reductase: G5B38_11485. Alternatively: 2,3,4,5-Tetrahydrodipicolinate + NADP+ + H2O <=> (2S,4S)-4-Hydroxy-2,3,4,5-tetrahydrodipicolinate + NADPH + H+ (R04199, EC 1.17.1.8). Catalysed by 4-hydroxy-tetrahydrodipicolinate reductase: G5B38_11485.
(5) 2,3,4,5-Tetrahydrodipicolinate => N-Succinyl-2-L-amino-6-oxoheptanedioate. Succinyl-CoA + 2,3,4,5-Tetrahydrodipicolinate + H2O <=> CoA + N-Succinyl-2-L-amino-6-oxoheptanedioate (R04365, EC 2.3.1.117). Catalysed by 2,3,4,5-tetrahydropyridine-2,6-dicarboxylate N-succinyltransferase: dapD (G5B38_10100).
(6) N-Succinyl-2-L-amino-6-oxoheptanedioate <=> N-Succinyl-LL-2,6-diaminoheptanedioate. N-Succinyl-LL-2,6-diaminoheptanedioate + 2-Oxoglutarate <=> N-Succinyl-2-L-amino-6-oxoheptanedioate + L-Glutamate (R04475, EC 2.6.1.17). Catalysed by acetylornithine/N-succinyldiaminopimelate aminotransferase: G5B38_16990.
(7) N-Succinyl-LL-2,6-diaminoheptanedioate => LL-2,6-Diaminoheptanedioate. N-Succinyl-LL-2,6-diaminoheptanedioate + H2O <=> Succinate + LL-2,6-Diaminoheptanedioate (R02734, EC 3.5.1.18). Catalysed by succinyl-diaminopimelate desuccinylase: G5B38_00970, G5B38_06460, G5B38_07050, G5B38_07055, G5B38_10170, G5B38_14960, G5B38_20965.
(8) LL-2,6-Diaminoheptanedioate <=> meso-2,6-Diaminoheptanedioate (R02735, EC 5.1.1.7). Catalysed by diaminopimelate epimerase: G5B38_10015.
(9) meso-2,6-Diaminoheptanedioate => L-Lysine. meso-2,6-Diaminoheptanedioate <=> L-Lysine + CO2 (R00451, EC 4.1.1.20). Catalysed by diaminopimelate decarboxylase: lysA (G5B38_13285).

[Further reactions]
N6-(L-1,3-Dicarboxypropyl)-L-lysine <=> L-Lysine. N6-(L-1,3-Dicarboxypropyl)-L-lysine + NAD+ + H2O <=> L-Lysine + 2-Oxoglutarate + NADH + H+ (R00715, EC 1.5.1.7). Catalysed by saccharopine dehydrogenase (NAD+, L-lysine forming): G5B38_12720.
meso-2,6-Diaminoheptanedioate => UDP-N-acetylmuramoyl-L-alanyl-gamma-D-glutamyl-meso-2,6-diaminopimelate. ATP + UDP-N-acetylmuramoyl-L-alanyl-D-glutamate + meso-2,6-Diaminoheptanedioate <=> ADP + Orthophosphate + UDP-N-acetylmuramoyl-L-alanyl-gamma-D-glutamyl-meso-2,6-diaminopimelate (R02788, EC 6.3.2.13). Catalysed by UDP-N-acetylmuramoyl-L-alanyl-D-glutamate--2,6-diaminopimelate ligase: G5B38_17945.
UDP-N-acetylmuramoyl-L-alanyl-gamma-D-glutamyl-meso-2,6-diaminopimelate => UDP-N-acetylmuramoyl-L-alanyl-D-glutamyl-6-carboxy-L-lysyl-D-alanyl-D-alanine. ATP + UDP-N-acetylmuramoyl-L-alanyl-gamma-D-glutamyl-meso-2,6-diaminopimelate + D-Alanyl-D-alanine <=> ADP + Orthophosphate + UDP-N-acetylmuramoyl-L-alanyl-D-glutamyl-6-carboxy-L-lysyl-D-alanyl-D-alanine (R04617, EC 6.3.2.10). Catalysed by UDP-N-acetylmuramoyl-tripeptide--D-alanyl-D-alanine ligase: murF (G5B38_17950).
L-Homoserine <=> L-Aspartate 4-semialdehyde. L-Homoserine + NAD+ <=> L-Aspartate 4-semialdehyde + NADH + H+ (R01773, EC 1.1.1.3). Catalysed by homoserine dehydrogenase: G5B38_06385.
L-Homoserine <=> L-Aspartate 4-semialdehyde. L-Homoserine + NADP+ <=> L-Aspartate 4-semialdehyde + NADPH + H+ (R01775, EC 1.1.1.3). Catalysed by homoserine dehydrogenase: G5B38_06385.

The pathway described above: Lysine biosynthesis - Pseudohalocynthiibacter aestuariivivens
KEGG pathway paed00300
Class: Metabolism > Amino acid metabolism

[Modules complete in this genome]
Lysine biosynthesis, succinyl-DAP pathway, aspartate => lysine (M00016)
